Organism: Homo sapiens

Components:
TULP2 (Tubby-related protein 2, UniProt O00295)
MAPK8IP2 (C-Jun-amino-terminal kinase-interacting protein 2, UniProt Q13387)

hu.MAP: huMAP3_08517.1
Evidence: machine learning method evidence used in automatic assertion (ECO:0008004)

Complex: Predicted complex MAPK8IP2-TULP2
Complex Portal accession: CPX-13655